# Monobactam biosynthesis - Streptomyces sp. NL15-2K
KEGG pathway kbu00261
Organism: Streptomyces sp. NL15-2K (Prokaryotes > Bacteria > Actinomycetota > Streptomyces)
The steps and any description are KEGG's general ones. This genome's genes are matched to them by orthology.
Class: Metabolism > Biosynthesis of other secondary metabolites

Monobactams are beta-lactam antibiotics containing a monocyclic beta-lactam nucleus, which is structurally different from penicillin and cephalosporin core structures with another fused ring. This diagram shows biosynthesis of nocardicin A, a naturally occurring monobactam, via the pentapeptide formed by condensation of L-4-hydroxyphenylglycine (L-pHPG), L-arginine and L-serine. Other naturally occurring monobactams are also shown but the biosynthetic pathway is not yet fully characterized. Sulfazecin and other 3-aminomonobactamic acid derivatives are derived from serine or threonine, and tabtoxinine-beta-lactam is a phytotoxin. Aztreonam, a synthetic monobactam originally isolated as SQ 26,180 from Chromobacterium violaceum, is the first clinically used monobactam.

Reactions:
* L-4-Hydroxyphenylglycine + L-Arginine + L-Serine => Nocardicin G. 5 ATP + 3 L-4-Hydroxyphenylglycine + L-Arginine + L-Serine + H2O <=> 5 AMP + 5 Diphosphate + Nocardicin G + L-4-Hydroxyphenylglycyl-L-arginine (R10880). Catalysed by MbtH protein: Q4V64_00525, Q4V64_04865, Q4V64_36870, Q4V64_42035, Q4V64_47585, Q4V64_52675.
* L-Aspartate => 4-Phospho-L-aspartate. ATP + L-Aspartate <=> ADP + 4-Phospho-L-aspartate (R00480, EC 2.7.2.4). Catalysed by aspartate kinase: Q4V64_28705.
* Sulfate => Adenylyl sulfate. ATP + Sulfate <=> Diphosphate + Adenylyl sulfate (R00529, EC 2.7.7.4). Catalysed by sulfate adenylyltransferase subunit 1: Q4V64_40640; sulfate adenylyltransferase subunit 2: cysD (Q4V64_40645).
* Pyruvate + L-Aspartate 4-semialdehyde => (2S,4S)-4-Hydroxy-2,3,4,5-tetrahydrodipicolinate. L-Aspartate 4-semialdehyde + Pyruvate <=> (2S,4S)-4-Hydroxy-2,3,4,5-tetrahydrodipicolinate + H2O (R10147, EC 4.3.3.7). Catalysed by 4-hydroxy-tetrahydrodipicolinate synthase: Q4V64_04095, Q4V64_11790, dapA (Q4V64_11965), Q4V64_14510, Q4V64_16260, dapA (Q4V64_38460), Q4V64_50620, dapA (Q4V64_50715).
* (2S,4S)-4-Hydroxy-2,3,4,5-tetrahydrodipicolinate => 2,3,4,5-Tetrahydrodipicolinate. 2,3,4,5-Tetrahydrodipicolinate + NAD+ + H2O <=> (2S,4S)-4-Hydroxy-2,3,4,5-tetrahydrodipicolinate + NADH + H+ (R04198, EC 1.17.1.8). Catalysed by 4-hydroxy-tetrahydrodipicolinate reductase: dapB (Q4V64_38435).
* (2S,4S)-4-Hydroxy-2,3,4,5-tetrahydrodipicolinate => 2,3,4,5-Tetrahydrodipicolinate. 2,3,4,5-Tetrahydrodipicolinate + NADP+ + H2O <=> (2S,4S)-4-Hydroxy-2,3,4,5-tetrahydrodipicolinate + NADPH + H+ (R04199, EC 1.17.1.8). Catalysed by 4-hydroxy-tetrahydrodipicolinate reductase: dapB.
* L-Tyrosine + 4-Hydroxyphenylglyoxylate => L-4-Hydroxyphenylglycine + 3-(4-Hydroxyphenyl)pyruvate. 4-Hydroxyphenylglyoxylate + L-Tyrosine <=> L-4-Hydroxyphenylglycine + 3-(4-Hydroxyphenyl)pyruvate (R06626, EC 2.6.1.103). Catalysed by (S)-3,5-dihydroxyphenylglycine transaminase: Q4V64_04810.
* 3-(4-Hydroxyphenyl)pyruvate => (S)-4-Hydroxymandelate. 3-(4-Hydroxyphenyl)pyruvate + Oxygen <=> (S)-4-Hydroxymandelate + CO2 (R06632, EC 1.13.11.46). Catalysed by 4-hydroxymandelate synthase: hppD (Q4V64_04815).

Other genes on the map:
* Q4V64_17195: aspartate-semialdehyde dehydrogenase [K00133; EC 1.2.1.11]
* Q4V64_28710: aspartate-semialdehyde dehydrogenase [K00133; EC 1.2.1.11]

Compounds on the reference map, across all species:
S-Adenosyl-L-methionine; Pyruvate; L-Aspartate; Sulfate; L-Arginine; L-Serine; L-Tyrosine; L-Threonine; Adenylyl sulfate; L-Aspartate 4-semialdehyde; Isonocardicin A; 3-(4-Hydroxyphenyl)pyruvate; Nocardicin E; Nocardicin A; 4-Phospho-L-aspartate; (S)-4-Hydroxymandelate; 4-Hydroxyphenylglyoxylate; 2,3,4,5-Tetrahydrodipicolinate; N-Acetyl-L-2-amino-6-oxopimelate; L-4-Hydroxyphenylglycine; SQ 26180; Nocardicin C; Isonocardicin C; Nocardicin G; (2S,4S)-4-Hydroxy-2,3,4,5-tetrahydrodipicolinate; C20911; C20912; C20913; C20914; C20915; C20916; Tabtoxin; Tabtoxinine-beta-lactam; Isotabtoxin; Tabtoxinine-delta-lactam; N1-Acetyl-tabtoxinine-beta-lactam; Sulfazecin; MM 42842; 3alpha-Hydroxy-3-aminoacylmonobactamic acid

Related pathways:
* Alanine, aspartate and glutamate metabolism; Glycine, serine and threonine metabolism; Lysine biosynthesis; Phenylalanine, tyrosine and tryptophan biosynthesis
